One subsystem of EMBL GEMs Methylobacter luteus IMV B 3098, a genome-scale metabolic model of Methylobacter luteus IMV B 3098: 13 reactions and 14 genes.
The model file names no subsystems; reactions are grouped by the subsystem or pathway that their identifiers have in BiGG, VMH, KEGG or MetaCyc, so a group may be only a fragment of its pathway.

1. Beta-D-Glucose-6-phosphate NADP+ 1-oxoreductase, EC 1.1.1.49
   NADP+ + Beta D glucose 6 phosphate -> 6-phospho-D-glucono-1,5-lactone + H+ + NADPH  (cytosol)
   Genes: WP_027158927.1

2. Glucose 6-phosphate dehydrogenase, EC 1.1.1.49
   D-Glucose 6-phosphate + NADP+ <-> 6-phospho-D-glucono-1,5-lactone + H+ + NADPH  (cytosol)
   Genes: WP_027157645.1 or WP_027158927.1 or WP_027159349.1

3. 6-phosphogluconolactonase, EC 3.1.1.31
   6-phospho-D-glucono-1,5-lactone + H2O -> 6-Phospho-D-gluconate + H+  (cytosol)
   Genes: WP_027159348.1

4. 6-phosphogluconate dehydratase, EC 4.2.1.12
   6-Phospho-D-gluconate -> 2-Dehydro-3-deoxy-D-gluconate 6-phosphate + H2O  (cytosol)
   Genes: WP_027159347.1

5. 2-dehydro-3-deoxy-phosphogluconate aldolase, EC 4.1.2.55
   2-Dehydro-3-deoxy-D-gluconate 6-phosphate -> Glyceraldehyde 3-phosphate + Pyruvate  (cytosol)
   Genes: WP_027159346.1

6. Transaldolase, EC 2.2.1.2
   Glyceraldehyde 3-phosphate + Sedoheptulose 7-phosphate <-> D-Erythrose 4-phosphate + D-Fructose 6-phosphate  (cytosol)
   Genes: WP_027159358.1

7. Sedoheptulose 1,7-bisphosphate D-glyceraldehyde-3-phosphate-lyase, EC 4.1.2.13
   Sedoheptulose 1,7-bisphosphate <-> Dihydroxyacetone phosphate + D-Erythrose 4-phosphate  (cytosol)
   Genes: WP_027159690.1

8. Transketolase, EC 2.2.1.1
   D-Erythrose 4-phosphate + D-Xylulose 5-phosphate <-> D-Fructose 6-phosphate + Glyceraldehyde 3-phosphate  (cytosol)
   Genes: WP_027159356.1 or WP_036242929.1

9. Transketolase, EC 2.2.1.1
   Alpha-D-Ribose 5-phosphate + D-Xylulose 5-phosphate <-> Glyceraldehyde 3-phosphate + Sedoheptulose 7-phosphate  (cytosol)
   Genes: WP_027159356.1 or WP_036242929.1

10. Phosphofructokinase (s7p), EC 2.7.1.11
   ATP + Sedoheptulose 7-phosphate -> ADP + H+ + Sedoheptulose 1,7-bisphosphate  (cytosol)

11. Phosphogluconate dehydrogenase, EC 1.1.1.44
   6-Phospho-D-gluconate + NADP+ -> CO2 + NADPH + D-Ribulose 5-phosphate  (cytosol)
   Genes: WP_027158928.1

12. Ribulose 5-phosphate 3-epimerase, EC 5.1.3.1
   D-Ribulose 5-phosphate <-> D-Xylulose 5-phosphate  (cytosol)
   Genes: WP_027159343.1

13. Ribose-5-phosphate isomerase, EC 5.3.1.6
   Alpha-D-Ribose 5-phosphate <-> D-Ribulose 5-phosphate  (cytosol)
   Genes: WP_027158460.1 or WP_027159344.1

Genes: WP_027159346.1, WP_027159347.1, WP_027159690.1, WP_027158927.1, WP_027157645.1, WP_027159349.1, WP_027158928.1, WP_027159348.1, WP_027159343.1, WP_027158460.1, WP_027159344.1, WP_027159358.1, WP_027159356.1, WP_036242929.1

Subsystem: Pentose phosphate pathway